1,4-dihydroxy-2-naphthoate biosynthesis in Brevibacterium aurantiacum

Class: Quinol/quinone metabolism. Proteins placed by automatic annotation (unreviewed entries).

Sub-pathway: 1,4-dihydroxy-2-naphthoate from chorismate
Step 2 of 7: 2-succinyl-5-enolpyruvyl-6-hydroxy-3-cyclohexene-1-carboxylic-acid synthase (EC 2.2.1.9). Genes: menD (BAUR9175_02480, A0A1D7W1G7), menD (FO013_07835, A0A556CH48)
  isochorismate + 2-oxoglutarate + H(+) = 5-enolpyruvoyl-6-hydroxy-2-succinyl-cyclohex-3-ene-1-carboxylate + CO2 [RHEA:25593]
Step 4 of 7: o-succinylbenzoate synthase (EC 4.2.1.113). Genes: menC (BAUR9175_02483, A0A1D7W177), menC (FO013_07850, A0A556CHF3)
  (1R,6R)-6-hydroxy-2-succinyl-cyclohexa-2,4-diene-1-carboxylate = 2-succinylbenzoate + H2O [RHEA:10196]
Step 6 of 7: 1,4-dihydroxy-2-naphthoyl-CoA synthase (EC 4.1.3.36). Genes: menB (BAUR9175_02484, A0A1D7W1B8), menB (FO013_11990, A0A556CDH1), menB (FO013_07855, A0A556CH53)
  2-succinylbenzoyl-CoA + H(+) = 1,4-dihydroxy-2-naphthoyl-CoA + H2O [RHEA:26562]

Not placed at a step:
Other members. Genes: BAUR9175_01744 (A0A1D7W8F3), BAUR9175_02784 (A0A2H1JTR5), menC (FO013_17840, A0A556C745)
